Organism: Fusarium mangiferae. Proteins placed by automatic annotation (unreviewed entries).

Sub-pathway: AMP from adenine
Step 1 of 1: adenine phosphoribosyltransferase (EC 2.4.2.7). Genes: FMAN_01566 (A0A1L7SDF4)
  AMP + diphosphate = 5-phospho-alpha-D-ribose 1-diphosphate + adenine [RHEA:16609]

Sub-pathway: AMP from adenosine
Step 1 of 1: adenosine kinase (EC 2.7.1.20). Genes: FMAN_04492 (A0A1L7T0T8)
  adenosine + ATP = AMP + ADP + H(+) [RHEA:20824]

Pathway: AMP biosynthesis via salvage pathway (purine metabolism) in Fusarium mangiferae.
